Organism: Streptomyces scopuliridis RB72. Proteins placed by automatic annotation (unreviewed entries).

Member: glucose-1-phosphate adenylyltransferase (EC 2.7.7.27). Genes: glgC (Y717_32335, A0A2T7STC0)
  alpha-D-glucose 1-phosphate + ATP + H(+) = ADP-alpha-D-glucose + diphosphate [RHEA:12120]
Member: maltokinase (EC 2.7.1.175). Genes: Y717_33385 (A0A2T7T3X7)
  D-maltose + ATP = alpha-maltose 1-phosphate + ADP + H(+) [RHEA:31915]
Other members. Genes: glgB (Y717_33380, A0A2T7T3X9)

Pathway: glycogen biosynthesis (glycan biosynthesis) in Streptomyces scopuliridis RB72.
